Glycerol degradation via glycerol kinase pathway in Sphingobacterium wenxiniae

Class: Polyol metabolism. Proteins placed by automatic annotation (unreviewed entries).

Sub-pathway: sn-glycerol 3-phosphate from glycerol
Step 1 of 1: glycerol kinase (EC 2.7.1.30). Genes: glpK (SAMN05660206_101274, A0A1I6P483)
  glycerol + ATP = sn-glycerol 3-phosphate + ADP + H(+) [RHEA:21644]
